One subsystem of AGORA2 Paeniclostridium sordellii AM370, a genome-scale metabolic model of Paeniclostridium sordellii AM370, version 2.01: 9 reactions and 6 genes.
Reactions are grouped by the subsystem they have in other AGORA2 strains.

1. Methylmalonyl-CoA mutase, EC 5.4.99.2
   Succinyl-CoA ⇌ (R)-methylmalonyl-CoA(5-)  (cytoplasm)
   Genes: Paeniclostridium_sordellii_AM370__.RAST.CDS.1244

2. methylmalonyl-CoA epimerase, EC 5.1.99.1
   (R)-methylmalonyl-CoA(5-) ⇌ (S)-methylmalonyl-CoA(5-)  (cytoplasm)
   Genes: Paeniclostridium_sordellii_AM370__.RAST.CDS.1247

3. 2-Oxobutanoate formate lyase, EC 2.3.1.54
   2-Oxobutanoate + CoA → Formate + Propanoyl-CoA  (cytoplasm)
   Genes: Paeniclostridium_sordellii_AM370__.RAST.CDS.1160 or Paeniclostridium_sordellii_AM370__.RAST.CDS.2337 or Paeniclostridium_sordellii_AM370__.RAST.CDS.3063

4. 2-Methylcitrate Synthase, EC 2.3.3.5
   H2O + Oxaloacetate + Propanoyl-CoA → 2-methylcitrate(3-) + CoA + H+  (cytoplasm)

5. 2-methylcitrate dehydratase, EC 4.2.1.79
   2-methylcitrate(3-) → (Z)-but-2-ene-1,2,3-tricarboxylate + H2O  (cytoplasm)

6. 2-Methylisocitrate Dehydratase, EC 4.2.1.99
   (Z)-but-2-ene-1,2,3-tricarboxylate + H2O ⇌ (2S,3R)-3-hydroxybutane-1,2,3-tricarboxylate  (cytoplasm)

7. methylisocitrate lyase, EC 4.1.3.30
   (2S,3R)-3-hydroxybutane-1,2,3-tricarboxylate ⇌ Pyruvate + Succinate  (cytoplasm)

8. Phosphate acetyltransferase, EC 2.3.1.8
   phosphate + Propanoyl-CoA → CoA + Propanoyl phosphate  (cytoplasm)

9. Propionate kinase, EC 2.7.2.1
   ADP + Propanoyl phosphate ⇌ ATP + Propionate  (cytoplasm)
   Genes: Paeniclostridium_sordellii_AM370__.RAST.CDS.2870

Genes: Paeniclostridium_sordellii_AM370__.RAST.CDS.1247, Paeniclostridium_sordellii_AM370__.RAST.CDS.1244, Paeniclostridium_sordellii_AM370__.RAST.CDS.1160, Paeniclostridium_sordellii_AM370__.RAST.CDS.2337, Paeniclostridium_sordellii_AM370__.RAST.CDS.3063, Paeniclostridium_sordellii_AM370__.RAST.CDS.2870

Subsystem: Propanoate metabolism